Pyrimidine biosynthesis in Rhodobaca barguzinensis alga05

Genome GCF_001870665.2 (Alphaproteobacteria); 10 of 10 orthologous groups present.

- PyrB, Asparta (COG0540; Hte carbamoyltransferase, catalytic subunit): BG454_RS14350 (WP_071481325.1, 322 aa)
- PyrC, Dihydroorotase (COG0418; EC 3.5.2.3): BG454_RS10945 (WP_071480782.1, 344 aa)
  (S)-dihydroorotate + H2O = N-carbamoyl-L-aspartate + H(+)
- AllB, Dihydroorotase (COG0044; EC 3.5.2.3): BG454_RS00625 (WP_071479430.1, 462 aa), BG454_RS09085 (WP_071480490.1, 483 aa), BG454_RS14360 (WP_232727291.1, 423 aa)
  (S)-dihydroorotate + H2O = N-carbamoyl-L-aspartate + H(+)
- PyrD, Dihydroorotate dehydrogenase (COG0167; EC 1.3.5.2): BG454_RS09070 (WP_071480487.1, 433 aa), BG454_RS14590 (WP_071481365.1, 352 aa)
  (S)-dihydroorotate + a quinone = orotate + a quinol
- PyrE, Orotate phosphoribosyltransferase (COG0461; EC 2.4.2.10): BG454_RS00875 (WP_071480086.1, 279 aa), BG454_RS10940 (WP_071480781.1, 223 aa)
  orotidine 5'-phosphate + diphosphate = orotate + 5-phospho-alpha-D-ribose 1-diphosphate
- PyrF, Orotidine-5'-phosphate decarboxylase (COG0284; EC 4.1.1.23): BG454_RS10620 (WP_071480732.1, 235 aa)
  orotidine 5'-phosphate + H(+) = UMP + CO2
- Adk, Adenylate kinase (COG0563; EC 2.7.4.3): BG454_RS17080 (WP_184409732.1, 222 aa)
  AMP + ATP = 2 ADP
- PyrH, Uridylate kinase (COG0528; EC 2.7.4.22): BG454_RS12845 (WP_071481087.1, 241 aa)
  UMP + ATP = UDP + ADP
- Ndk, Nucleoside diphosphate kinase (COG0105; EC 2.7.4.6): BG454_RS11860 (WP_071482152.1, 140 aa)
  (1) a ribonucleoside 5'-diphosphate + ATP = a ribonucleoside 5'-triphosphate + ADP. (2) a 2'-deoxyribonucleoside 5'-diphosphate + ATP = a 2'-deoxyribonucleoside 5'-triphosphate + ADP
- PyrG, CTP synthase (UTP-ammonia lyase) (COG0504; EC 6.3.4.2): BG454_RS06175 (WP_071479042.1, 547 aa)
  UTP + L-glutamine + ATP + H2O = CTP + L-glutamate + ADP + phosphate + 2 H(+)
